AGORA2 Propionibacterium granulosum DSM 20700: Respiration
Organism: Propionibacterium granulosum DSM 20700
6 reactions and 33 genes.
Reactions are grouped by the subsystem they have in other AGORA2 strains.

1. ATP synthase (four protons for one ATP), EC 3.6.3.14
   ADP [cytoplasm] + 4 proton [extracellular] + hydrogenphosphate [cytoplasm] → ATP [cytoplasm] + Water [cytoplasm] + 3 proton [cytoplasm]
   Genes: g.207782.CDS.864 and g.207782.CDS.683 and g.207782.CDS.613 and g.207782.CDS.982 and g.207782.CDS.87 and g.207782.CDS.47 and g.207782.CDS.857 and g.207782.CDS.687 and g.207782.CDS.172

2. cytochrome oxidase bd (ubiquinol-8: 2 protons), EC 1.10.3.14
   2 proton [cytoplasm] + 0.5 O2 [cytoplasm] + Ubiquinol-8 [cytoplasm] → Water [cytoplasm] + 2 proton [extracellular] + Ubiquinone-8 [cytoplasm]
   Genes: (g.207782.CDS.965 and g.207782.CDS.379) or unknown genes and g.207782.CDS.451 and unknown genes and (g.207782.CDS.1594 or g.207782.CDS.542) and unknown gene and g.207782.CDS.130)

3. cytochrome oxidase bd (menaquinol-8: 2 protons), EC 1.10.3.12
   2 proton [cytoplasm] + Menaquinol 8 [cytoplasm] + 0.5 O2 [cytoplasm] → Water [cytoplasm] + 2 proton [extracellular] + Menaquinone 8 [cytoplasm]
   Genes: g.207782.CDS.379 or g.207782.CDS.965 or g.207782.CDS.451

4. flavin reductase (NAD), EC 1.5.1.36, 1.5.1.41
   proton + Nicotinamide adenine dinucleotide - reduced + Riboflavin → Nicotinamide adenine dinucleotide + Reduced riboflavin  (cytoplasm)
   Genes: g.207782.CDS.1036

5. hydrogenase (ubiquinone-8: 2 protons), EC 1.12.99.6
   Hydrogen [cytoplasm] + 2 proton [cytoplasm] + Ubiquinone-8 [cytoplasm] → 2 proton [extracellular] + Ubiquinol-8 [cytoplasm]
   Genes: unknown gene and g.207782.CDS.379 and unknown genes

6. NADH dehydrogenase (ubiquinone-8 & 3.5 protons), EC 1.6.5.3
   4.5 proton [cytoplasm] + Nicotinamide adenine dinucleotide - reduced [cytoplasm] + Ubiquinone-8 [cytoplasm] → 3.5 proton [extracellular] + Nicotinamide adenine dinucleotide [cytoplasm] + Ubiquinol-8 [cytoplasm]
   Genes: (g.207782.CDS.1464 or g.207782.CDS.1519) and (g.207782.CDS.1528 or g.207782.CDS.1830) and g.207782.CDS.1836 and (g.207782.CDS.1501 or g.207782.CDS.1631) and g.207782.CDS.1419 and g.207782.CDS.1733 and g.207782.CDS.1509 and g.207782.CDS.1634 and g.207782.CDS.1174 and g.207782.CDS.1557 and g.207782.CDS.1373 and g.207782.CDS.1313 and g.207782.CDS.1230 and g.207782.CDS.1048